One subsystem of Path2Models BMID000000141383, a genome-scale metabolic model of Chlamydophila abortus (strain S26/3): 12 reactions and 3 genes.
The model assigns no subsystems; reactions are grouped by the KEGG pathway of their KEGG reaction, so a group may be only a fragment of its pathway. Arrows are two-way because the pipeline did not curate directions.

- L-glutamine zwitterion + beta-D-fructofuranose 6-phosphate(2-) <-> 2-ammonio-2-deoxy-D-glucopyranose 6-phosphate(1-) + L-glutamate in the intracellular. L-glutamine:D-fructose-6-phosphate isomerase (deaminating) (EC 2.6.1.16), encoded by CAB756 or MetaCyc_GJB0_779_MONOMER.
- oxaloacetate + L-glutamate <-> 2-oxoglutarate + L-aspartate(1-) in the intracellular. L-Aspartate:2-oxoglutarate aminotransferase (EC 2.6.1.1), encoded by CAB005.
- H(+) + NADH(2-) + 2-oxoglutarate + L-glutamine zwitterion <-> NAD(+) + 2 L-glutamate in the intracellular. L-glutamate:NAD+ oxidoreductase (transaminating) (EC 1.4.1.14), encoded by CAB005.
- H(+) + 2-oxoglutarate + L-glutamine zwitterion + NADPH <-> NADP(+) + 2 L-glutamate in the intracellular. L-Glutamate:NADP+ oxidoreductase (transaminating) (EC 1.4.1.13), encoded by CAB005.
- H2O + NAD(+) + L-glutamate <-> H(+) + NADH(2-) + NH4(+) + 2-oxoglutarate in the intracellular. L-glutamate:NAD+ oxidoreductase (deaminating) (EC 1.4.1.2, 1.4.1.3, 1.4.1.4), encoded by CAB005.
- H2O + NADP(+) + L-glutamate <-> H(+) + NH4(+) + 2-oxoglutarate + NADPH in the intracellular. L-Glutamate:NADP+ oxidoreductase (deaminating) (EC 1.4.1.13, 1.4.1.2, 1.4.1.3, 1.4.1.4), encoded by CAB005.
- pyruvate + L-glutamate <-> 2-oxoglutarate + L-alanine zwitterion in the intracellular. L-Alanine:2-oxoglutarate aminotransferase (EC 2.6.1.2), encoded by CAB005.
- H2O + L-glutamine zwitterion <-> NH4(+) + L-glutamate in the intracellular. L-Glutamine amidohydrolase (EC 1.4.1.13, 1.4.7.1, 3.5.1.2, 3.5.1.38, 4.3.3.6, 6.3.5.4, 6.3.5.5), no gene assigned.
- H2O + 2 ATP + L-glutamine zwitterion + bicarbonate <-> 2 H(+) + carbamoyl phosphate(2-) + 2 ADP + L-glutamate + phosphate in the intracellular. hydrogen-carbonate:L-glutamine amido-ligase (ADP-forming, carbamate-phosphorylating) (EC 6.3.5.5), no gene assigned.
- H(+) + N-carbamoyl-L-aspartate(2-) + phosphate <-> carbamoyl phosphate(2-) + L-aspartate(1-) in the intracellular. carbamoyl-phosphate:L-aspartate carbamoyltransferase (EC 2.1.3.2), no gene assigned.
- H(+) + IMP(2-) + L-aspartate(1-) + GTP <-> 2 H(+) + GDP(2-) + N(6)-(1,2-dicarboxylatoethyl)-AMP(4-) + phosphate in the intracellular. IMP:L-aspartate ligase (GDP-forming) (EC 6.3.4.4), no gene assigned.
- AMP + fumarate(2-) <-> N(6)-(1,2-dicarboxylatoethyl)-AMP(4-) in the intracellular. N6-(1,2-dicarboxyethyl)AMP AMP-lyase (fumarate-forming) (EC 4.3.2.2), no gene assigned.

Genes: CAB005, CAB756, MetaCyc_GJB0_779_MONOMER

Subsystem: Alanine, aspartate and glutamate metabolism